RNA polymerase in Lignipirellula cremea Pla85 3 4

Genome GCF_007751035.1 (Planctomycetota); 8 of 16 orthologous groups present.

- RpoA, DNA-directed RNA polymerase, alpha subunit/40 kD subunit (COG0202): Pla8534_RS06545 (WP_145050443.1, 329 aa), Pla8534_RS13945 (WP_145053786.1, 441 aa), Pla8534_RS30665 (WP_145057471.1, 92 aa)
- RpoB, DNA-directed RNA polymerase, beta subunit/140 kD subunit (COG0085): Pla8534_RS30590 (WP_145057454.1, 1246 aa)
- RpoC, DNA-directed RNA polymerase, beta' subunit/160 kD subunit (COG0086): Pla8534_RS30585 (WP_145057452.1, 1454 aa)
- RpoD, DNA-directed RNA polymerase, sigma subunit (sigma70/sigma32) (COG0568): Pla8534_RS05565 (WP_197443015.1, 322 aa), Pla8534_RS08545 (WP_145051512.1, 561 aa), Pla8534_RS11930 (WP_231756592.1, 519 aa), Pla8534_RS12285 (WP_145053277.1, 521 aa), Pla8534_RS18965 (WP_145054684.1, 300 aa), Pla8534_RS19460 (WP_145054776.1, 299 aa), Pla8534_RS27055 (WP_145056375.1, 557 aa)
- RpoE, DNA-directed RNA polymerase specialized sigma subunit, sigma24 family (COG1595): Pla8534_RS00110 (WP_145048083.1, 174 aa), Pla8534_RS00200 (WP_197442849.1, 173 aa), Pla8534_RS00760 (WP_145048329.1, 187 aa), Pla8534_RS00825 (WP_261344994.1, 169 aa), Pla8534_RS00930 (WP_197442892.1, 165 aa), Pla8534_RS01125 (WP_261344995.1, 177 aa), Pla8534_RS01340 (WP_145048550.1, 175 aa), Pla8534_RS01575 (WP_145048634.1, 209 aa), Pla8534_RS01600 (WP_197442915.1, 193 aa), Pla8534_RS01810 (WP_145048724.1, 203 aa), Pla8534_RS01845 (WP_145048738.1, 244 aa), Pla8534_RS02185 (WP_145048864.1, 177 aa), Pla8534_RS03065 (WP_197442957.1, 194 aa), Pla8534_RS05065 (WP_145049881.1, 187 aa), Pla8534_RS05335 (WP_231756532.1, 183 aa), Pla8534_RS05785 (WP_145050155.1, 210 aa), Pla8534_RS05950 (WP_197443031.1, 210 aa), Pla8534_RS06660 (WP_145050486.1, 194 aa), Pla8534_RS07125 (WP_145050725.1, 190 aa), Pla8534_RS07205 (WP_197443062.1, 199 aa), Pla8534_RS08215 (WP_145051332.1, 227 aa), Pla8534_RS08655 (WP_145051573.1, 181 aa), Pla8534_RS08950 (WP_145051739.1, 238 aa), Pla8534_RS08965 (WP_145051745.1, 193 aa), Pla8534_RS09005 (WP_145051761.1, 187 aa), Pla8534_RS09060 (WP_145051791.1, 192 aa), Pla8534_RS09740 (WP_145052142.1, 165 aa), Pla8534_RS10490 (WP_231756571.1, 200 aa), Pla8534_RS10535 (WP_197443162.1, 184 aa), Pla8534_RS11385 (WP_145052961.1, 187 aa), Pla8534_RS11480 (WP_145052992.1, 172 aa), Pla8534_RS14710 (WP_197443290.1, 222 aa), Pla8534_RS16450 (WP_145054238.1, 209 aa), Pla8534_RS18580 (WP_197442361.1, 213 aa), Pla8534_RS19500 (WP_197442387.1, 165 aa), Pla8534_RS19670 (WP_145054813.1, 212 aa), Pla8534_RS19695 (WP_145054817.1, 193 aa), Pla8534_RS20685 (WP_145054991.1, 177 aa), Pla8534_RS21435 (WP_145055126.1, 195 aa), Pla8534_RS21790 (WP_145055193.1, 177 aa), Pla8534_RS21850 (WP_145055205.1, 179 aa), Pla8534_RS21870 (WP_145055209.1, 174 aa), Pla8534_RS22100 (WP_145055252.1, 611 aa), Pla8534_RS23265 (WP_197442501.1, 216 aa), Pla8534_RS23570 (WP_145055650.1, 195 aa), Pla8534_RS24670 (WP_145055928.1, 177 aa), Pla8534_RS25040 (WP_145055995.1, 202 aa), Pla8534_RS25470 (WP_145056079.1, 169 aa), Pla8534_RS25745 (WP_197442573.1, 180 aa), Pla8534_RS26315 (WP_145056233.1, 184 aa), Pla8534_RS27135 (WP_145056390.1, 237 aa), Pla8534_RS27205 (WP_145056402.1, 187 aa), Pla8534_RS28450 (WP_197442661.1, 174 aa), Pla8534_RS29870 (WP_197442688.1, 189 aa), Pla8534_RS30030 (WP_145057246.1, 208 aa), Pla8534_RS31405 (WP_145057738.1, 188 aa), Pla8534_RS32130 (WP_145057998.1, 173 aa), Pla8534_RS32675 (WP_145058195.1, 173 aa), Pla8534_RS34070 (WP_145058639.1, 177 aa), Pla8534_RS34505 (WP_145058792.1, 216 aa), Pla8534_RS34810 (WP_145058902.1, 294 aa), Pla8534_RS34900 (WP_145058932.1, 214 aa)
- RpoN, DNA-directed RNA polymerase specialized sigma subunit, sigma54 homolog (COG1508): Pla8534_RS32265 (WP_261344987.1, 495 aa)
- RpoZ, DNA-directed RNA polymerase, subunit K/omega (COG1758): Pla8534_RS10055 (WP_145052317.1, 83 aa)
- FliA, DNA-directed RNA polymerase specialized sigma subunit (COG1191): Pla8534_RS30275 (WP_145057338.1, 261 aa)
Not found in this genome: RpoE (COG3343), RpoEps (COG5503), RpoF (COG1460), RPB5 (COG2012), RPB7 (COG1095), RPB9 (COG1594), RPB11 (COG1761), RPC10 (COG1996)
